Methane metabolism - Proteus terrae subsp. cibarius
KEGG pathway pcib00680
Organism: Proteus terrae subsp. cibarius (Prokaryotes > Bacteria > Enterobacteria > Proteus)
Derived from the reference map by orthology, which does not show that the pathway is active here.
Class: Metabolism > Energy metabolism

[Serine biosynthesis, glycerate-3P => serine (module M00020, complete in this genome)]
1. 3-Phospho-D-glycerate => 3-Phosphonooxypyruvate. 3-Phospho-D-glycerate + NAD+ <=> 3-Phosphonooxypyruvate + NADH + H+ (R01513, EC 1.1.1.95). Catalysed by D-3-phosphoglycerate dehydrogenase / 2-oxoglutarate reductase: serA (F9282_13660).
2. 3-Phosphonooxypyruvate => O-Phospho-L-serine. O-Phospho-L-serine + 2-Oxoglutarate <=> 3-Phosphonooxypyruvate + L-Glutamate (R04173, EC 2.6.1.52). Catalysed by phosphoserine aminotransferase: serC (F9282_05795).
3. O-Phospho-L-serine => L-Serine. O-Phospho-L-serine + H2O <=> L-Serine + Orthophosphate (R00582, EC 3.1.3.3). Catalysed by phosphoserine phosphatase: F9282_16745.

[Formaldehyde assimilation, xylulose monophosphate pathway (module M00344, partly present)]
1. Formaldehyde => Glycerone. Reaction R01440. No gene is listed for this step.
2. Glycerone => Glycerone phosphate. Reaction R01011. No gene is listed for this step.
3. Glycerone phosphate <=> D-Fructose 1,6-bisphosphate. D-Fructose 1,6-bisphosphate <=> Glycerone phosphate + D-Glyceraldehyde 3-phosphate (R01068, EC 4.1.2.13). Catalysed by fructose-bisphosphate aldolase, class II: fbaA (F9282_03910); fructose-bisphosphate aldolase, class I: fbaB (F9282_11490).
4. D-Fructose 1,6-bisphosphate => D-Fructose 6-phosphate. D-Fructose 1,6-bisphosphate + H2O <=> D-Fructose 6-phosphate + Orthophosphate (R00762, EC 3.1.3.11). Catalysed by fructose-1,6-bisphosphatase II: glpX (F9282_10915); fructose-1,6-bisphosphatase I: F9282_01345.

[Further reactions]
* Glycine => L-Serine. 5,10-Methylenetetrahydrofolate + Glycine + H2O <=> Tetrahydrofolate + L-Serine (R00945, EC 2.1.2.1). Catalysed by glycine hydroxymethyltransferase: F9282_13100.
* 2-Phospho-D-glycerate <=> Phosphoenolpyruvate. 2-Phospho-D-glycerate <=> Phosphoenolpyruvate + H2O (R00658, EC 4.2.1.11). Catalysed by enolase 1/2/3: F9282_03840.
* Phosphoenolpyruvate => Oxaloacetate. Orthophosphate + Oxaloacetate <=> H2O + Phosphoenolpyruvate + CO2 (R00345, EC 4.1.1.31). Catalysed by phosphoenolpyruvate carboxylase: F9282_00460.
* Oxaloacetate => (S)-Malate. (S)-Malate + NAD+ <=> Oxaloacetate + NADH + H+ (R00342, EC 1.1.1.37). Catalysed by malate dehydrogenase: mdh (F9282_01360).
* Acetate <=> Acetyl phosphate. ATP + Acetate <=> ADP + Acetyl phosphate (R00315, EC 2.7.2.1). Catalysed by acetate kinase: F9282_12535.
* Acetyl phosphate <=> Acetyl-CoA. Acetyl-CoA + Orthophosphate <=> CoA + Acetyl phosphate (R00230, EC 2.3.1.8). Catalysed by phosphate acetyltransferase: F9282_12540.
* Acetate <=> Acetyl-CoA. ATP + Acetate + CoA <=> AMP + Diphosphate + Acetyl-CoA (R00235, EC 6.2.1.1). Catalysed by acetyl-CoA synthetase: acs (F9282_19290).
* (2R)-3-Sulfolactate => 3-Sulfopyruvate. (2R)-3-Sulfolactate + NAD+ <=> 3-Sulfopyruvate + NADH + H+ (R07136, EC 1.1.1.37). Catalysed by malate dehydrogenase: mdh.
* D-Fructose 6-phosphate => D-Fructose 1,6-bisphosphate. ATP + D-Fructose 6-phosphate <=> ADP + D-Fructose 1,6-bisphosphate (R00756, EC 2.7.1.11). Catalysed by 6-phosphofructokinase 1: pfkA (F9282_00355).
* L-Serine => 5,10-Methylenetetrahydromethanopterin. L-Serine + 5,6,7,8-Tetrahydromethanopterin <=> 5,10-Methylenetetrahydromethanopterin + Glycine + H2O (R09099, EC 2.1.2.1). Catalysed by glycine hydroxymethyltransferase: F9282_13100.
* 2-Phospho-D-glycerate <=> 3-Phospho-D-glycerate (R01518, EC 5.4.2.11). Catalysed by 2,3-bisphosphoglycerate-dependent phosphoglycerate mutase: gpmA (F9282_05130); 2,3-bisphosphoglycerate-dependent phosphoglycerate mutase: gpmB (F9282_02810).
* Formate => CO2. Formate + NAD+ <=> H+ + CO2 + NADH (R00519, EC 1.17.1.9). Catalysed by formate dehydrogenase major subunit: fdnG (F9282_19760); formate dehydrogenase iron-sulfur subunit: fdxH (F9282_19080), fdxH (F9282_19755); formate dehydrogenase subunit gamma: fdoI (F9282_19085), fdoI (F9282_19750).
* CO2 => Formate. CO2 + Hydrogen <=> Formate (R12754, EC 1.17.98.5). Catalysed by formate dehydrogenase (hydrogenase) / hydrogen-dependent carbon dioxide reductase: F9282_19090, F9282_02070.
* Pyruvate => Phosphoenolpyruvate. ATP + Pyruvate + H2O <=> AMP + Phosphoenolpyruvate + Orthophosphate (R00199, EC 2.7.9.2). Catalysed by pyruvate, water dikinase: ppsA (F9282_08435).
* S-(Hydroxymethyl)glutathione => S-Formylglutathione. S-(Hydroxymethyl)glutathione + NAD+ <=> S-Formylglutathione + NADH + H+ (R06983, EC 1.1.1.284). Catalysed by S-(hydroxymethyl)glutathione dehydrogenase / alcohol dehydrogenase: F9282_04820.
* S-Formylglutathione => Formate. S-Formylglutathione + H2O <=> Formate + Glutathione (R00527, EC 3.1.2.12). Catalysed by S-formylglutathione hydrolase: fghA (F9282_04815).

[Modules complete in this genome]
* Serine biosynthesis, glycerate-3P => serine (M00020)
